A KEGG organism pathway
Organism: Anopheles coustani (Eukaryotes > Animals > Insects > Diptera)
The steps and any description are KEGG's general ones. This genome's genes are matched to them by orthology.
Only part of this genome's gene assignments is listed here.

[Interactions and regulation (reference wiring, genes placed by orthology)]
131263910 [FNG] activates and inhibits N.
N activates 131269657 [DTX].
N is linked to Su(H) via Notch intracellular domain.
Su(H) binds Bx42.
Su(H) induces expression of 131263689 [HEY].
Delta activates N.
Ser activates and inhibits N.
Tace activates N.
numb inhibits N.
The complex of aph-1 + Psn + pen-2 + Nct activates N.
nej/Gcn5 activates Su(H).
dsh inhibits N.
The complex of HDAC1 + CtBP inhibits Su(H).
HDAC1 inhibits Su(H).
The complex of HDAC1 + 131263050 [CIR] inhibits Su(H).

[Genes]
dsh (131271795): segment polarity protein dishevelled [K02353]
N (131269173): Notch 1 [K02599]
CtBP (131259322): C-terminal binding protein [K04496; EC 1.1.1.428]
nej (131269799): E1A/CREB-binding protein [K04498; EC 2.3.1.48]
Psn (131271961): presenilin 1 [K04505; EC 3.4.23.-]
131263910: fringe [K05948; EC 2.4.1.222]
Delta (131266008): delta [K06051]
Ser (131259819): jagged-1 [K06052]
Su(H) (131265686): recombining binding protein suppressor of hairless [K06053]
numb (131263154): numb [K06057]
131269657: deltex [K06058; EC 2.3.2.27]
Tace (131259774): disintegrin and metalloproteinase domain-containing protein 17 [K06059; EC 3.4.24.86]
Gcn5 (131271408): histone acetyltransferase [K06062; EC 2.3.1.48]
Bx42 (131264237): SNW domain-containing protein 1 [K06063]
131263050: CBF1 interacting corepressor [K06066]
HDAC1 (131262446): histone deacetylase 1/2 [K06067; EC 3.5.1.98]
pen-2 (131266573): presenilin enhancer 2 [K06170]
Nct (131258559): nicastrin [K06171]
aph-1 (131263641): gamma-secretase subunit APH-1 [K06172]
131263689: hairy and enhancer of split related with YRPW motif [K09091]

This pathway is Notch signaling pathway - Anopheles coustani.
KEGG pathway acos04330
Class: Environmental Information Processing > Signal transduction
